L-proline biosynthesis in Carnobacterium divergens DSM 20623

Class: Amino-acid biosynthesis. Proteins placed by automatic annotation (unreviewed entries).

Sub-pathway: L-glutamate 5-semialdehyde from L-glutamate
Step 1 of 2: glutamate 5-kinase (EC 2.7.2.11). Genes: proB (IV74_GL000723, A0A0R2HWR2)
  L-glutamate + ATP = L-glutamyl 5-phosphate + ADP [RHEA:14877]
Step 2 of 2: glutamate-5-semialdehyde dehydrogenase (EC 1.2.1.41). Genes: proA (IV74_GL000722, A0A0R2HWH8)
  L-glutamate 5-semialdehyde + phosphate + NADP(+) = L-glutamyl 5-phosphate + NADPH + H(+) [RHEA:19541]

Sub-pathway: L-proline from L-glutamate 5-semialdehyde
Step 1 of 1: pyrroline-5-carboxylate reductase (EC 1.5.1.2). Genes: proC (IV74_GL002074, A0A0R2HPM9)
  L-proline + NADP(+) = (S)-1-pyrroline-5-carboxylate + NADPH + 2 H(+) [RHEA:14109]
  L-proline + NAD(+) = (S)-1-pyrroline-5-carboxylate + NADH + 2 H(+) [RHEA:14105]
